Abscisic acid (ABA) mediated signaling

Organism: Gossypium raimondii
Source: Plant Reactome R-GRA-3899351; GO: abscisic acid-activated signaling pathway (GO:0009738)

Inferred computationally, by protein orthology, from the curated rice pathway; names of forms and residue numbers follow that pathway's proteins.

Parent pathway: ABA biosynthesis and mediated signaling; Response to Drought; HSFA7/ HSFA6B-regulatory network-induced by drought and ABA.; Response to salinity

Steps (the source gives no order; links and order are inferred where one step's product is used by another):

Step 1: SnRK2 + ATP => phospho-SnRK2 + ADP
Reaction: ATP + Homologues of SnRK2-like -> ADP + Homologues of phospho-SnRK2 like
Location: cytosol
Catalyst: Homologues of SnRK2-like, protein kinase activity
Where:
  Homologues of SnRK2-like = any of LOC105803883, LOC105802211, LOC105795267, LOC105763339, LOC105773102
  Homologues of phospho-SnRK2 like = any of phospho-B456_007G210100 (LOC105803883), phospho-B456_007G053000 (LOC105802211), phospho-B456_005G239800 (LOC105795267), phospho-B456_008G073200 (LOC105763339), phospho-B456_002G006900 (LOC105773102)
  phospho-B456_007G210100 (LOC105803883): with phosphorylated residue
  phospho-B456_007G053000 (LOC105802211): with phosphorylated residue
  phospho-B456_005G239800 (LOC105795267): with phosphorylated residue
  phospho-B456_008G073200 (LOC105763339): with phosphorylated residue
  phospho-B456_002G006900 (LOC105773102): with phosphorylated residue
Next: step 3

Step 2: CPK6-like + 6 Ca++ -> activated CPK6-like
Reaction: 4 Ca2+ + Homologues of CPK6 like -> Activated CPK6 like
Location: cytosol
Negative regulators: PP2C
Where:
  Homologues of CPK6 like = any of LOC105795030, LOC105780501, LOC105784325, LOC105762700, LOC105783389
  Activated CPK6 like = complex of 4 Ca2+, Homologues of CPK6 like
  PP2C = any of Homologues of PP2C-30, Homologues of PP2C-like
  Homologues of PP2C-30 = any of LOC105788786, LOC105779747, LOC105784046, LOC105777578, LOC105769954
  Homologues of PP2C-like = any of LOC105792940, LOC105793963, LOC105767356, LOC105767945
Next: step 3

Step 3: SLAC1-like + ATP => phospho-SLAC1-like + ATP
Reaction: ATP [cytosol] + LOC105792137 [plasma membrane] -> ADP [cytosol] + phospho-B456_004G204300 (LOC105792137) [plasma membrane]
Catalyst: Homologues of phospho-SnRK2 like [cytosol], protein kinase activity
Positive regulators: Activated CPK6 like [cytosol]
Where:
  phospho-B456_004G204300 (LOC105792137): with phosphorylated residue

Step 4: PP2C and SAPK8 form an PP2C:SAPK8 complex
Reaction: PP2C + Homologues of SnRK2-like -> PP2C:SnRK2 heterodimer
Location: cytosol
Where:
  PP2C:SnRK2 heterodimer = complex of PP2C, Homologues of SnRK2-like

Step 5: KAT1-like + ATP -> phospho-KAT1-like + ADP
Reaction: Homologues of KAT1 like [plasma membrane] + ATP [cytosol] -> ADP [cytosol] + Homologues of phospho KAT1 like [plasma membrane]
Where:
  Homologues of KAT1 like = any of LOC105768905, LOC105777039
  Homologues of phospho KAT1 like = any of phospho-B456_009G155200 (LOC105768905), phospho-B456_011G043500 (LOC105777039)
  phospho-B456_009G155200 (LOC105768905): with phosphorylated residue
  phospho-B456_011G043500 (LOC105777039): with phosphorylated residue

Members (22): LOC105762700, LOC105763339, LOC105767356, LOC105767945, LOC105768905, LOC105769954, LOC105773102, LOC105777039, LOC105777578, LOC105779747, LOC105780501, LOC105783389, LOC105784046, LOC105784325, LOC105788786, LOC105792137, LOC105792940, LOC105793963, LOC105795030, LOC105795267, LOC105802211, LOC105803883